Protoporphyrin-IX biosynthesis in Bathymodiolus thermophilus thioautotrophic gill symbiont

Class: Porphyrin-containing compound metabolism. Proteins placed by automatic annotation (unreviewed entries).

Sub-pathway: 5-aminolevulinate from L-glutamyl-tRNA(Glu)
Step 1 of 2: glutamyl-tRNA reductase (EC 1.2.1.70). Genes: hemA (THERMOS_2260, A0A1J5UEH1)
  (S)-4-amino-5-oxopentanoate + tRNA(Glu) + NADP(+) = L-glutamyl-tRNA(Glu) + NADPH + H(+) [RHEA:12344]
Step 2 of 2: glutamate-1-semialdehyde 2,1-aminomutase (EC 5.4.3.8). Genes: hemL (THERMOS_1817, A0A3G3IPD7)
  (S)-4-amino-5-oxopentanoate = 5-aminolevulinate [RHEA:14265]

Sub-pathway: coproporphyrinogen-III from 5-aminolevulinate
Step 1 of 4: porphobilinogen synthase (EC 4.2.1.24). Genes: THERMOS_1120 (A0A1J5UED0)
  2 5-aminolevulinate = porphobilinogen + 2 H2O + H(+) [RHEA:24064]
Step 2 of 4: hydroxymethylbilane synthase (EC 2.5.1.61). Genes: hemC (THERMOS_856, A0A3G3IK77)
  4 porphobilinogen + H2O = hydroxymethylbilane + 4 NH4(+) [RHEA:13185]
Step 3 of 4: uroporphyrinogen-III synthase (EC 4.2.1.75). Genes: THERMOS_1909 (A0A8H8XCN5)
  hydroxymethylbilane = uroporphyrinogen III + H2O [RHEA:18965]
Step 4 of 4: uroporphyrinogen decarboxylase (EC 4.1.1.37). Genes: hemE (THERMOS_264, A0A8H8XAP4)
  uroporphyrinogen III + 4 H(+) = coproporphyrinogen III + 4 CO2 [RHEA:19865]

Sub-pathway: protoporphyrinogen-IX from coproporphyrinogen-III (O2 route)
Step 1 of 1: coproporphyrinogen oxidase (EC 1.3.3.3). Genes: hemF (THERMOS_416, A0A3G3IM01)
  coproporphyrinogen III + O2 + 2 H(+) = protoporphyrinogen IX + 2 CO2 + 2 H2O [RHEA:18257]

Sub-pathway: protoporphyrin-IX from protoporphyrinogen-IX
Step 1 of 1. Genes: THERMOS_2352 (A0A8H9CGR0)
  protoporphyrinogen IX + 3 A = protoporphyrin IX + 3 AH2 [RHEA:62000]
